# Lipid metabolism > lipid degradation > phospholipase activities > phospholipase A1 activities

Organism: Miscanthus sinensis
Source: MapMan bin assignment (PLAZA 5.0)

Lipid metabolism > lipid degradation > phospholipase activities > phospholipase A1 activities > phospholipase A1 (PC-PLA1) (29):
- Misin05G232900
- Misin17G250200
- Misin17G174600
- Misin16G242800
- Misin09G148400
- Misin05G258700
- Misin19G050700
- Misin08G042500
- Misin16G005300
- Misin17G128600
- Misin06G205300
- Misin06G205400
- MisinT428900
- Misin08G227500
- Misin16G005100
- Misin06G243300
- Misin17G022900
- Misin16G128900
- Misin05G232800
- Misin07G430100
- Misin16G005000
- Misin07G177300
- Misin05G040800
- Misin02G270100
- Misin09G021100
- Misin10G018100
- Misin06G205000
- Misin05G232400
- Misin17G250300

Lipid metabolism > lipid degradation > phospholipase activities > phospholipase A1 activities > phospholipase A1 (PA-PLA1) (2):
- Misin07G211000
- Misin13G005700

Lipid metabolism > lipid degradation > phospholipase activities > phospholipase A1 activities > phosphatidylglycerol lipase (PLIP1) (6):
Misin05G114600, Misin05G189200, Misin17G067900, Misin06G199200, Misin16G077500, Misin06G089500

Identifier: 5.7.2.1
Parent bin: Lipid metabolism > lipid degradation > phospholipase activities
Child terms with annotated genes: Lipid metabolism > lipid degradation > phospholipase activities > phospholipase A1 activities > phospholipase A1 (PC-PLA1) (29); Lipid metabolism > lipid degradation > phospholipase activities > phospholipase A1 activities > phospholipase A1 (PA-PLA1) (2); Lipid metabolism > lipid degradation > phospholipase activities > phospholipase A1 activities > phosphatidylglycerol lipase (PLIP1) (6)
